Terpenoid backbone biosynthesis - Maioricimonas rarisocia
KEGG pathway mri00900
Organism: Maioricimonas rarisocia (Prokaryotes > Bacteria > Planctomycetota > Maioricimonas)
The steps and any description are KEGG's general ones. This genome's genes are matched to them by orthology.
Class: Metabolism > Metabolism of terpenoids and polyketides

## C5 isoprenoid biosynthesis, non-mevalonate pathway (module M00096, complete in this genome)
Step 1: D-Glyceraldehyde 3-phosphate + Pyruvate <=> 1-Deoxy-D-xylulose 5-phosphate. Pyruvate + D-Glyceraldehyde 3-phosphate <=> 1-Deoxy-D-xylulose 5-phosphate + CO2 (R05636, EC 2.2.1.7). Catalysed by 1-deoxy-D-xylulose-5-phosphate synthase: dxs_1 (Mal4_47910).
Step 2: 1-Deoxy-D-xylulose 5-phosphate => 2-C-Methyl-D-erythritol 4-phosphate. 2-C-Methyl-D-erythritol 4-phosphate + NADP+ <=> 1-Deoxy-D-xylulose 5-phosphate + NADPH + H+ (R05688, EC 1.1.1.267). Catalysed by 1-deoxy-D-xylulose-5-phosphate reductoisomerase: dxr (Mal4_36190).
Step 3: 2-C-Methyl-D-erythritol 4-phosphate => 4-(Cytidine 5'-diphospho)-2-C-methyl-D-erythritol. 2-C-Methyl-D-erythritol 4-phosphate + CTP <=> 4-(Cytidine 5'-diphospho)-2-C-methyl-D-erythritol + Diphosphate (R05633, EC 2.7.7.60). Catalysed by 2-C-methyl-D-erythritol 4-phosphate cytidylyltransferase: ispD (Mal4_35220).
Step 4: 4-(Cytidine 5'-diphospho)-2-C-methyl-D-erythritol => 2-Phospho-4-(cytidine 5'-diphospho)-2-C-methyl-D-erythritol. 4-(Cytidine 5'-diphospho)-2-C-methyl-D-erythritol + ATP <=> 2-Phospho-4-(cytidine 5'-diphospho)-2-C-methyl-D-erythritol + ADP (R05634, EC 2.7.1.148). Catalysed by 4-diphosphocytidyl-2-C-methyl-D-erythritol kinase: ispE (Mal4_31890).
Step 5: 2-Phospho-4-(cytidine 5'-diphospho)-2-C-methyl-D-erythritol => 2-C-Methyl-D-erythritol 2,4-cyclodiphosphate. 2-Phospho-4-(cytidine 5'-diphospho)-2-C-methyl-D-erythritol <=> 2-C-Methyl-D-erythritol 2,4-cyclodiphosphate + CMP (R05637, EC 4.6.1.12). Catalysed by 2-C-methyl-D-erythritol 2,4-cyclodiphosphate synthase: ispF (Mal4_18880).
Step 6: 2-C-Methyl-D-erythritol 2,4-cyclodiphosphate => 1-Hydroxy-2-methyl-2-butenyl 4-diphosphate. 2-C-Methyl-D-erythritol 2,4-cyclodiphosphate + 2 Reduced ferredoxin <=> 1-Hydroxy-2-methyl-2-butenyl 4-diphosphate + H2O + 2 Oxidized ferredoxin (R08689, EC 1.17.7.1). Catalysed by (E)-4-hydroxy-3-methylbut-2-enyl-diphosphate synthase: ispG (Mal4_41170). Alternatively: 1-Hydroxy-2-methyl-2-butenyl 4-diphosphate + H2O + Oxidized flavodoxin <=> 2-C-Methyl-D-erythritol 2,4-cyclodiphosphate + Reduced flavodoxin (R10859, EC 1.17.7.3). Catalysed by (E)-4-hydroxy-3-methylbut-2-enyl-diphosphate synthase: ispG.
Step 7: 1-Hydroxy-2-methyl-2-butenyl 4-diphosphate => Isopentenyl diphosphate. 1-Hydroxy-2-methyl-2-butenyl 4-diphosphate + 2 Reduced ferredoxin + 2 H+ <=> Isopentenyl diphosphate + 2 Oxidized ferredoxin + H2O (R05884, EC 1.17.7.4). Catalysed by 4-hydroxy-3-methylbut-2-en-1-yl diphosphate reductase: rps1 (Mal4_01110), ispH (Mal4_53750).
Step 8: Isopentenyl diphosphate <=> Dimethylallyl diphosphate (R01123, EC 5.3.3.2). Catalysed by isopentenyl-diphosphate Delta-isomerase: idi (Mal4_15420).

## C10-C20 isoprenoid biosynthesis, bacteria (module M00364, complete in this genome)
Step 1: Dimethylallyl diphosphate + Isopentenyl diphosphate => Geranyl diphosphate. Dimethylallyl diphosphate + Isopentenyl diphosphate <=> Diphosphate + Geranyl diphosphate (R01658, EC 2.5.1.1). Catalysed by geranylgeranyl diphosphate synthase, type II: Mal4_47920.
Step 2: Geranyl diphosphate + Isopentenyl diphosphate => trans,trans-Farnesyl diphosphate. Geranyl diphosphate + Isopentenyl diphosphate <=> Diphosphate + trans,trans-Farnesyl diphosphate (R02003, EC 2.5.1.10). Catalysed by geranylgeranyl diphosphate synthase, type II: Mal4_47920.
Step 3: trans,trans-Farnesyl diphosphate + Isopentenyl diphosphate => Geranylgeranyl diphosphate. trans,trans-Farnesyl diphosphate + Isopentenyl diphosphate <=> Diphosphate + Geranylgeranyl diphosphate (R02061, EC 2.5.1.29). Catalysed by geranylgeranyl diphosphate synthase, type II: Mal4_47920.

## Further reactions
- trans-Anhydromevalonate 5-phosphate => Isopentenyl phosphate. trans-Anhydromevalonate 5-phosphate <=> Isopentenyl phosphate + CO2 (R12895, EC 4.1.1.126). Catalysed by flavin prenyltransferase: Mal4_30390.
- 1-Hydroxy-2-methyl-2-butenyl 4-diphosphate => Dimethylallyl diphosphate. Dimethylallyl diphosphate + 2 Oxidized ferredoxin + H2O <=> 1-Hydroxy-2-methyl-2-butenyl 4-diphosphate + 2 Reduced ferredoxin + 2 H+ (R08210, EC 1.17.7.4). Catalysed by 4-hydroxy-3-methylbut-2-en-1-yl diphosphate reductase: rps1, ispH.
- trans,trans-Farnesyl diphosphate => di-trans,poly-cis-Undecaprenyl diphosphate. trans,trans-Farnesyl diphosphate + 8 Isopentenyl diphosphate <=> di-trans,poly-cis-Undecaprenyl diphosphate + 8 Diphosphate (R06447, EC 2.5.1.31). Catalysed by undecaprenyl diphosphate synthase: Mal4_32390.
- trans,trans-Farnesyl diphosphate => all-trans-Octaprenyl diphosphate. trans,trans-Farnesyl diphosphate + 5 Isopentenyl diphosphate <=> all-trans-Octaprenyl diphosphate + 5 Diphosphate (R09248, EC 2.5.1.90). Catalysed by octaprenyl-diphosphate synthase: ispB (Mal4_27500).

## Modules complete in this genome
- C10-C20 isoprenoid biosynthesis, bacteria (M00364)
- C5 isoprenoid biosynthesis, non-mevalonate pathway (M00096)
